Vesicle trafficking > post-Golgi trafficking > vesicle tethering > RAB5-RAB7-dependent pathway > MON1-CCZ1 RAB7 nucleotide exchange factor complex
Micromonas commoda, MapMan bin assignment (PLAZA 5.0)

Identifier: 22.3.4.5.5
Parent bin: Vesicle trafficking > post-Golgi trafficking > vesicle tethering > RAB5-RAB7-dependent pathway
Child terms with annotated genes: Vesicle trafficking > post-Golgi trafficking > vesicle tethering > RAB5-RAB7-dependent pathway > MON1-CCZ1 RAB7 nucleotide exchange factor complex > component MON1/SAND (1)

Vesicle trafficking > post-Golgi trafficking > vesicle tethering > RAB5-RAB7-dependent pathway > MON1-CCZ1 RAB7 nucleotide exchange factor complex > component MON1/SAND (1):
MCO05G084
